Complex: Predicted complex BFSP1-BMERB1
Organism: Homo sapiens
Complex Portal accession: CPX-11169

Components:
1. BFSP1 (Filensin, UniProt Q12934)
2. BMERB1 (bMERB domain-containing protein 1, UniProt Q96MC5)

hu.MAP: huMAP3_02174.1
Evidence: machine learning method evidence used in automatic assertion (ECO:0008004)